Lipid metabolism > fatty acid biosynthesis > plastidial fatty acid synthase (ptFAS) system > ketoacyl-ACP synthase (ptKAS) activities > ketoacyl-ACP synthase II
Sequoiadendron giganteum, MapMan bin assignment (PLAZA 5.0)

Identifier: 5.1.4.2.2
Parent bin: Lipid metabolism > fatty acid biosynthesis > plastidial fatty acid synthase (ptFAS) system > ketoacyl-ACP synthase (ptKAS) activities

Genes assigned to this bin (3):
- SEGI_13864
- SEGI_36236
- SEGI_17764
